Roseitalea-porphyridii (paromita98/RECONSTRUCTION-OF-GENOME-SCALE-METABOLIC-MODEL): 3,8-divinyl-chlorophyllide a biosynthesis III (aerobic, light independent)
Organism: Roseitalea porphyridii
13 reactions and 7 genes.

reaction | equation | compartment | EC | gene rule | PMID
Uroporphyrinogen-III carboxy-lyase | 4 H+ + UroporphyrinogenIII => 4 CO2 + CoproporphyrinogenIII | cytosol | 4.1.1.37 | NZ_CP036532_1_172634_171624 | -
Coproporphyrinogen:oxygen oxidoreductase(decarboxylating) | 2 H+ + O2 + CoproporphyrinogenIII => 2 H2O + 2 CO2 + ProtoporphyrinogenIX | cytosol | 1.3.3.3 | NZ_CP036532_1_2841490_2842404 | -
Protoporphyrinogen-IX:oxygen oxidoreductase | 3 O2 + 2 ProtoporphyrinogenIX => 6 H2O + 2 Protoporphyrin | cytosol | 1.3.3.4 | - | -
Magnesium-protoporphyrin IX chelatase | H2O + ATP + Protoporphyrin + Mg <=> Phosphate + 3 H+ + ADP + Mg-protoporphyrin IX | cytosol | 6.6.1.1 | NZ_CP036532_1_2407897_2408898 and NZ_CP036532_1_2441018_2437347 | -
S-adenosyl-L-methionine:magnesium-protoporphyrin-IX O-methyltransferase | S-Adenosyl-L-methionine + Mg-protoporphyrin IX <=> S-Adenosyl-homocysteine + Mg-Protoporphyrin IX 13-monomethyl ester | cytosol | 2.1.1.11 | - | -
magnesium-protoporphyrin-IX 13-monomethyl ester,NADPH:oxygen oxidoreductase (hydroxylating) | H+ + O2 + NADPH + Mg-Protoporphyrin IX 13-monomethyl ester => H2O + NADP + 13(1)-Hydroxy-Mg-protoporphyrin IX 13-monomethyl ester | cytosol | 1.14.13.81 | NZ_CP036532_1_2431869_2430826 | -
magnesium-protoporphyrin-IX 13-monomethyl ester,NADPH:oxygen oxidoreductase (hydroxylating) | H+ + O2 + NADPH + 13(1)-Hydroxy-Mg-protoporphyrin IX 13-monomethyl ester => 2 H2O + NADP + 13(1)-Oxo-Mg-protoporphyrin IX 13-monomethyl ester | cytosol | 1.14.13.81 | NZ_CP036532_1_2431869_2430826 | -
magnesium-protoporphyrin-IX 13-monomethyl ester,NADPH:oxygen oxidoreductase (hydroxylating) | O2 + NADPH + 13(1)-Oxo-Mg-protoporphyrin IX 13-monomethyl ester => 2 H2O + NADP + Divinylprotochlorophyllide | cytosol | 1.14.13.81 | NZ_CP036532_1_2431869_2430826 | -
protoporphyrinogen oxidase (aerobic) | 1.5 O2 + ProtoporphyrinogenIX => 3 H2O + Protoporphyrin | cytosol | 1.3.3.4 | - | -
protoporphyrinogen oxidase (anaerobic) | 3 Fumarate + ProtoporphyrinogenIX => 3 Succinate + Protoporphyrin | cytosol | 1.3.3.4 | - | -
coproporphyrinogen oxidase | 2 H+ + 2 O2 + CoproporphyrinogenIII => 2 CO2 + 2 H2O2 + ProtoporphyrinogenIX | cytosol | 1.3.3.3 | NZ_CP036532_1_2841490_2842404 | -
Uroporphyrinogen I carboxy-lyase | 4 H+ + UroporphyrinogenI => 4 CO2 + CoproporphyrinogenI | cytosol | 4.1.1.37 | NZ_CP036532_1_172634_171624 | -
ATP-dependent ferredoxin:protochlorophyllide-a 7,8-oxidoreductase | 2 H2O + 2 ATP + 2 Reducedferredoxin + Protochlorophyllide => 2 Phosphate + 2 ADP + Chlorophyllide + 2 Oxidizedferredoxin | cytosol | 1.3.7.7 | NZ_CP036532_1_2442657_2441062 and NZ_CP036532_1_2443915_2442668 | -

Genes: NZ_CP036532_1_172634_171624, NZ_CP036532_1_2841490_2842404, NZ_CP036532_1_2407897_2408898, NZ_CP036532_1_2441018_2437347, NZ_CP036532_1_2431869_2430826, NZ_CP036532_1_2442657_2441062, NZ_CP036532_1_2443915_2442668